Arginine biosynthesis in Rathayibacter toxicus 70137

Genome GCF_000875675.1 (Actinomycetota); 12 of 12 orthologous groups present.

- ArgA, N-acetylglutamate synthase (COG1246; EC 2.3.1.1): TI83_RS10345 (WP_042734379.1, 169 aa)
- ArgJ, Glutamate N-acetyltransferase (ornithine transacetylase) (COG1364; EC 2.3.1.1;EC 2.3.1.35): TI83_RS04610 (WP_027692138.1, 386 aa)
- ArgB, N-acetylglutamate kinase (COG0548; EC 2.7.2.8): TI83_RS04615 (WP_042733981.1, 317 aa)
- ArgC, N-acetyl-gamma-glutamylphosphate reductase (COG0002; EC 1.2.1.38): TI83_RS04605 (WP_027692137.1, 347 aa)
- ArgD, Acetylornithine aminotransferase (COG0160; EC 2.6.1.11): TI83_RS07855 (WP_042734191.1, 444 aa), TI83_RS07865 (WP_042734192.1, 453 aa)
- ArgD, Acetylornithine aminotransferase (COG4992; EC 2.6.1.11;EC 2.6.1.17): TI83_RS04620 (WP_027692139.1, 403 aa), TI83_RS11860 (WP_082038128.1, 136 aa)
- ArgE, Acetylornithine deacetylase (COG0624; EC 3.5.1.16): TI83_RS05085 (WP_027691949.1, 472 aa), TI83_RS06485 (WP_027691373.1, 445 aa), TI83_RS07675 (WP_042734171.1, 450 aa), TI83_RS08110 (WP_082038178.1, 365 aa)
- CarA, Carbamoylphosphate synthase small subunit (COG0505; EC 6.3.5.5): TI83_RS07070 (WP_027691479.1, 406 aa)
- CarB, Carbamoylphosphate synthase large subunit (COG0458; EC 6.3.5.5): TI83_RS07065 (WP_042734126.1, 1096 aa)
- ArgF, Ornithine carbamoyltransferase (COG0078; EC 2.1.3.3): TI83_RS02880 (WP_051210340.1, 303 aa), TI83_RS04625 (WP_027692140.1, 312 aa), TI83_RS11435 (WP_104318094.1, 116 aa)
- ArgG, Argininosuccinate synthase (COG0137; EC 6.3.4.5): TI83_RS04820 (WP_027691996.1, 476 aa)
- ArgH, Argininosuccinate lyase (COG0165; EC 4.3.2.1): TI83_RS04630 (WP_042733982.1, 480 aa)
